Organism: Paenibacillus graminis. Proteins placed by automatic annotation (unreviewed entries).

Sub-pathway: D-alanine from L-alanine
Step 1 of 1: alanine racemase (EC 5.1.1.1). Genes: PGRAT_06540 (A0A089M0P6)
  L-alanine = D-alanine [RHEA:20249]

Pathway: D-alanine biosynthesis (amino-acid biosynthesis) in Paenibacillus graminis.
